MapMan bin: glycolysis
Species: Eucalyptus grandis
Database: MapMan bin assignment (MapMan 3, Phytozome 201)
Identifier: 4.1001
Parent bin: glycolysis

Genes assigned to this bin (1):
- dihydroxyacetone-p
